Solute transport > channels > MCU calcium uniporter complex
Arabidopsis thaliana, MapMan bin assignment (PLAZA 5.0)

Identifier: 24.3.15
Parent bin: Solute transport > channels
Child terms with annotated genes: Solute transport > channels > MCU calcium uniporter complex > channel component MCU (6); Solute transport > channels > MCU calcium uniporter complex > regulator component MICU (1)

Solute transport > channels > MCU calcium uniporter complex > channel component MCU (6):
AT1G09575, AT5G66650, AT4G36820, AT5G42610, AT2G23790, AT1G57610

Solute transport > channels > MCU calcium uniporter complex > regulator component MICU (1):
AT4G32060
